Protein lipoylation via endogenous pathway in Nocardioides marmotae

Class: Protein modification. Proteins placed by automatic annotation (unreviewed entries).

Sub-pathway: protein N(6)-(lipoyl)lysine from octanoyl-[acyl-carrier-protein]
Step 1 of 2: lipoyl(octanoyl) transferase (EC 2.3.1.181). Genes: lipB (GGQ22_15885, A0A6I3JEC0)
  octanoyl-[ACP] + L-lysyl-[protein] = N(6)-octanoyl-L-lysyl-[protein] + holo-[ACP] + H(+) [RHEA:17665]
Step 2 of 2: lipoyl synthase (EC 2.8.1.8). Genes: lipA (GGQ22_15865, A0A6I3JEK7)
  [[Fe-S] cluster scaffold protein carrying a second [4Fe-4S](2+) cluster] + N(6)-octanoyl-L-lysyl-[protein] + 2 oxidized [2Fe-2S]-[ferredoxin] + 2 S-adenosyl-L-methionine + 4 H(+) = [[Fe-S] cluster scaffold protein] + N(6)-[(R)-dihydrolipoyl]-L-lysyl-[protein] + 4 Fe(3+) + 2 hydrogen sulfide + 2 5'-deoxyadenosine + 2 L-methionine + 2 reduced [2Fe-2S]-[ferredoxin] [RHEA:16585]
